AGORA2 Paracoccus yeei ATCC BAA 599: Glycine, serine, alanine, and threonine metabolism
Organism: Paracoccus yeei ATCC BAA 599
23 reactions and 54 genes.
Reactions are grouped by the subsystem they have in other AGORA2 strains.

- L-aspartate + ATP => 4-Phospho-L-aspartate + ADP in the cytoplasm. aspartate kinase, irreversible, encoded by g.242186.CDS.289 or g.242186.CDS.683.
- L-Aspartate 4-semialdehyde + Nicotinamide adenine dinucleotide phosphate + hydrogenphosphate <=> 4-Phospho-L-aspartate + proton + Nicotinamide adenine dinucleotide phosphate - reduced in the cytoplasm. aspartate-semialdehyde dehydrogenase (EC 1.2.1.11), encoded by g.242186.CDS.3409 or g.242186.CDS.3409. MetaNetX MNXR832.
- Choline sulfate + Water => Choline + proton + sulfate in the cytoplasm. Choline sulfate sulfohydrolase (EC 3.1.6.6), encoded by g.242186.CDS.2176. MetaNetX MNXR1156.
- Choline + Nicotinamide adenine dinucleotide => betaine aldehyde + proton + Nicotinamide adenine dinucleotide - reduced in the cytoplasm. choline dehydrogenase (EC 1.1.1.-, 1.1.1.1), encoded by g.242186.CDS.1427 or g.242186.CDS.4153 or g.242186.CDS.3147 or g.242186.CDS.3719 or g.242186.CDS.2345 or g.242186.CDS.4170 or g.242186.CDS.973 or g.242186.CDS.997 or g.242186.CDS.2853 or g.242186.CDS.566. Rhea 33054; KEGG R08557; MetaNetX MNXR96697.
- betaine aldehyde + Water + Nicotinamide adenine dinucleotide => glycine betaine + 2 proton + Nicotinamide adenine dinucleotide - reduced in the cytoplasm. betaine-aldehyde dehydrogenase (EC 1.2.1.8), encoded by g.242186.CDS.3646. Rhea 15308; KEGG R02565; MetaNetX MNXR96237.
- glycine betaine + L-homocysteine => N,N-dimethylglycine + L-methionine in the cytoplasm. Betaine-Homocysteine S-Methyltransferase (EC 2.1.1.5), encoded by g.242186.CDS.865. Rhea 22339; KEGG R02821; MetaNetX MNXR96250.
- betaine aldehyde + Water + Nicotinamide adenine dinucleotide phosphate => glycine betaine + 2 proton + Nicotinamide adenine dinucleotide phosphate - reduced in the cytoplasm. betaine-aldehyde dehydrogenase (EC 1.2.1.8), encoded by g.242186.CDS.3646. Rhea 30070; KEGG R02566; MetaNetX MNXR96238.
- proton + 3-hydroxypyruvate + Nicotinamide adenine dinucleotide - reduced <=> D-glycerate + Nicotinamide adenine dinucleotide in the cytoplasm. glycerate dehydrogenase (EC 1.1.1.29), encoded by g.242186.CDS.402 or g.242186.CDS.402 or g.242186.CDS.402. MetaNetX MNXR2769.
- proton + 3-hydroxypyruvate + Nicotinamide adenine dinucleotide phosphate - reduced <=> D-glycerate + Nicotinamide adenine dinucleotide phosphate in the cytoplasm. Glycerate dehydrogenase (NADP) (EC 1.1.1.79, 1.1.1.81), encoded by g.242186.CDS.402 or g.242186.CDS.402. MetaNetX MNXR3016.
- L-homoserine + Nicotinamide adenine dinucleotide <=> L-Aspartate 4-semialdehyde + proton + Nicotinamide adenine dinucleotide - reduced in the cytoplasm. homoserine dehydrogenase (NADH) (EC 1.1.1.3), encoded by g.242186.CDS.1146 or g.242186.CDS.1146. MetaNetX MNXR3044.
- L-homoserine + Nicotinamide adenine dinucleotide phosphate <=> L-Aspartate 4-semialdehyde + proton + Nicotinamide adenine dinucleotide phosphate - reduced in the cytoplasm. homoserine dehydrogenase (NADPH) (EC 1.1.1.3), encoded by g.242186.CDS.1146 or g.242186.CDS.1146. MetaNetX MNXR3045.
- 3-Phospho-D-glycerate + Nicotinamide adenine dinucleotide <=> 3-phosphonatooxypyruvate(3-) + proton + Nicotinamide adenine dinucleotide - reduced in the cytoplasm. 3-Phospho-D-glycerateNAD+ 2-oxidoreductase (EC 1.1.1.95), encoded by g.242186.CDS.1922 or g.242186.CDS.3070 or g.242186.CDS.1773 or g.242186.CDS.3028 or g.242186.CDS.1070 or g.242186.CDS.3793 or g.242186.CDS.1519 or g.242186.CDS.2023 or g.242186.CDS.524. MetaNetX MNXR4184.
- 3-phosphonatooxypyruvate(3-) + L-glutamate => 2-Oxoglutarate + O-Phospho-L-serine in the cytoplasm. Phosphoserine Transaminase (EC 2.6.1.52), encoded by g.242186.CDS.1869. Rhea 14332; KEGG R04173; MetaNetX MNXR103225.
- Water + O-Phospho-L-serine => hydrogenphosphate + L-serine in the cytoplasm. Phosphoserine Phosphatase (L-Serine) (EC 3.1.3.3), encoded by g.242186.CDS.1309. Rhea 21211; KEGG R00582; MetaNetX MNXR103260.
- L-serine + 5,6,7,8-Tetrahydrofolate <=> Glycine + Water + 5,10-Methylenetetrahydrofolate in the cytoplasm. Glycine Hydroxymethyltransferase, Reversible (EC 2.1.2.1), encoded by g.242186.CDS.210. Rhea 15484; KEGG R00945; MetaNetX MNXR100142.
- Glycine + proton + Succinyl-CoA => 5-Amino-4-oxopentanoate + Carbon dioxide + Coenzyme A in the cytoplasm. 5-aminolevulinate synthase (EC 2.3.1.37), encoded by g.242186.CDS.431. MetaNetX MNXR628.
- Glycine + proton + Lipoylprotein => S-Aminomethyldihydrolipoylprotein + Carbon dioxide in the cytoplasm. glycine-cleavage complex (EC 1.4.4.2), encoded by g.242186.CDS.885 or g.242186.CDS.3109. MetaNetX MNXR55549.
- S-Aminomethyldihydrolipoylprotein + 5,6,7,8-Tetrahydrofolate => Dihydrolipolprotein + 5,10-Methylenetetrahydrofolate + Ammonium in the cytoplasm. glycine cleavage complex (EC 2.1.2.10), encoded by (g.242186.CDS.192 and g.242186.CDS.792) or g.242186.CDS.2000. MetaNetX MNXR82977.
- Dihydrolipolprotein + Nicotinamide adenine dinucleotide => proton + Lipoylprotein + Nicotinamide adenine dinucleotide - reduced in the cytoplasm. glycine-cleavage complex (EC 1.8.1.4), encoded by g.242186.CDS.651 or ((g.242186.CDS.885 or g.242186.CDS.3109) and g.242186.CDS.792) or (g.242186.CDS.792 and unknown genes. MetaNetX MNXR2572.
- L-threonine <=> Acetaldehyde + Glycine in the cytoplasm. Threonine Aldolase (EC 4.1.2.5), encoded by g.242186.CDS.2077 or g.242186.CDS.1542. MetaNetX MNXR5055.
- Water + O2 + Sarcosine => formaldehyde + Glycine + Hydrogen peroxide in the cytoplasm. sarcosine oxidase (EC 1.5.3.1), encoded by (g.242186.CDS.3866 or g.242186.CDS.3187 or g.242186.CDS.3740 or g.242186.CDS.3169 or g.242186.CDS.3913) and (g.242186.CDS.3832 or g.242186.CDS.3191 or g.242186.CDS.3886 or g.242186.CDS.3776 or g.242186.CDS.3800 or g.242186.CDS.3820). MetaNetX MNXR4772.
- Water + O-phosphonato-L-homoserine(2-) => hydrogenphosphate + L-threonine in the cytoplasm. Threonine Synthase (EC 4.2.3.1), encoded by g.242186.CDS.179. KEGG R01466; MetaNetX MNXR104846.
- L-threonine => 2-Oxobutanoate + Ammonium in the cytoplasm. L-Threonine Deaminase (EC 4.3.1.19), encoded by g.242186.CDS.2350 or g.242186.CDS.2307 or g.242186.CDS.3391. KEGG R00996; MetaNetX MNXR104714.

Genes: g.242186.CDS.431, g.242186.CDS.3409, g.242186.CDS.289, g.242186.CDS.683, g.242186.CDS.3646, g.242186.CDS.865, g.242186.CDS.1427, g.242186.CDS.4153, g.242186.CDS.3147, g.242186.CDS.3719, g.242186.CDS.2345, g.242186.CDS.4170, g.242186.CDS.973, g.242186.CDS.997, g.242186.CDS.2853, g.242186.CDS.566, g.242186.CDS.2176, g.242186.CDS.885, g.242186.CDS.3109, g.242186.CDS.192, g.242186.CDS.792, g.242186.CDS.2000, g.242186.CDS.651, g.242186.CDS.210, g.242186.CDS.402, g.242186.CDS.1146, g.242186.CDS.1922, g.242186.CDS.3070, g.242186.CDS.1773, g.242186.CDS.3028, g.242186.CDS.1070, g.242186.CDS.3793, g.242186.CDS.1519, g.242186.CDS.2023, g.242186.CDS.524, g.242186.CDS.1869, g.242186.CDS.1309, g.242186.CDS.3866, g.242186.CDS.3187, g.242186.CDS.3740, g.242186.CDS.3169, g.242186.CDS.3913, g.242186.CDS.3832, g.242186.CDS.3191, g.242186.CDS.3886, g.242186.CDS.3776, g.242186.CDS.3800, g.242186.CDS.3820, g.242186.CDS.2077, g.242186.CDS.1542, g.242186.CDS.2350, g.242186.CDS.2307, g.242186.CDS.3391, g.242186.CDS.179